Thiamine metabolism in Saccharomyces eubayanus
Subsystem of ecModel_batch_improved (Yeast-Species-GEMs, ec_Saccharomyces_eubayanus_GEM), a genome-scale metabolic model of Saccharomyces eubayanus. It holds 11 reactions and 8 genes.

- FMN + H2O -> phosphate + riboflavin in the extracellular. acid phosphatase (secreted) (EC 3.1.3.2), encoded by Saccharomyces_eubayanus@Seq_1556 or A0A0L8RLW3_SACEU or A0A0L8RB88_SACEU or A0A0L8RB88_SACEU.
- 5-(2-hydroxyethyl)-4-methylthiazole + ATP -> 4-methyl-5-(2-phosphonooxyethyl)thiazole + ADP + H+ in the cytoplasm. hydroxyethylthiazole kinase (EC 2.5.1.3, 2.7.1.50), encoded by A0A0L8R9J0_SACEU.
- 4-amino-2-methyl-5-diphosphomethylpyrimidine + 4-methyl-5-(2-phosphonooxyethyl)thiazole + H+ -> diphosphate + TMP in the cytoplasm. thiamine-phosphate diphosphorylase (EC 2.5.1.3, 2.7.1.50), encoded by A0A0L8R9J0_SACEU.
- 4-amino-5-hydroxymethyl-2-methylpyrimidine + ATP -> 4-amino-2-methyl-5-phosphomethylpyrimidine + ADP + H+ in the cytoplasm. hydroxymethylpyrimidine kinase (ATP) (EC 2.7.1.49, 2.7.4.7), encoded by A0A0L8RHV3_SACEU or A0A0L8RHV3_SACEU.
- 4-amino-2-methyl-5-phosphomethylpyrimidine + ATP -> 4-amino-2-methyl-5-diphosphomethylpyrimidine + ADP in the cytoplasm. phosphomethylpyrimidine kinase (EC 2.7.1.49, 2.7.4.7), encoded by A0A0L8RHV3_SACEU or A0A0L8RHV3_SACEU.
- 2 H2O + TDP -> H+ + 2 phosphate + thiamine in the extracellular. thiamin diphosphatase (EC 3.1.3.2), encoded by Saccharomyces_eubayanus@Seq_1556 or A0A0L8RLW3_SACEU or A0A0L8RB88_SACEU or A0A0L8RB88_SACEU.
- H2O + TMP -> phosphate + thiamine in the extracellular. thiamin phosphatase (EC 3.1.3.2), encoded by Saccharomyces_eubayanus@Seq_1556 or A0A0L8RLW3_SACEU or A0A0L8RB88_SACEU or A0A0L8RB88_SACEU.
- AMP + ATP -> pmet_r_0148 in the cytoplasm. adenylate kinase (arm), encoded by A0A0L8RLA9_SACEU or A0A0L8RNL6_SACEU.
- pmet_r_0148 + 5.5556e-06 prot_A0A0L8RLA9 -> 2 ADP in the cytoplasm. adenylate kinase (No1), encoded by A0A0L8RLA9_SACEU.
- pmet_r_0148 + 5.5556e-06 prot_A0A0L8RNL6 -> 2 ADP in the cytoplasm. adenylate kinase (No2), encoded by A0A0L8RNL6_SACEU.
- 7,8-dihydroneopterin 3'-triphosphate + 3 H2O + 1.2346e-07 prot_A0A0L8RPC2 -> 7,8-dihydroneopterin + 2 H+ + 3 phosphate in the cytoplasm. alkaline phosphatase (dihydroneopterin) (No1), encoded by A0A0L8RPC2_SACEU.

Genes: Saccharomyces_eubayanus@Seq_1556, A0A0L8RLW3_SACEU, A0A0L8RB88_SACEU, A0A0L8R9J0_SACEU, A0A0L8RHV3_SACEU, A0A0L8RLA9_SACEU, A0A0L8RNL6_SACEU, A0A0L8RPC2_SACEU